Sulfur relay system - Microbacterium terricola
KEGG pathway mtec04122
Organism: Microbacterium terricola (Prokaryotes > Bacteria > Actinomycetota > Microbacterium)
The steps and any description are KEGG's general ones. This genome's genes are matched to them by orthology.
Only part of this genome's gene assignments is listed here.
Class: Genetic Information Processing > Folding, sorting and degradation

Interactions and regulation (reference wiring, genes placed by orthology)
* Key: -> activation, -| inhibition, => induced expression, =| repressed expression, --- binding, -+- dissociation, ..> indirect effect, -/- lost interaction, ... state change.
* OAU46_06025 [iscS]/OAU46_07190 [iscS] -> OAU46_02035 [TST]/OAU46_05300 [TST]/OAU46_08100 [TST]
* OAU46_06025 [iscS]/OAU46_07190 [iscS] -> OAU46_03805 [moeZR]

Genes
* mnmA (OAU46_07195): tRNA 2-thiouridine(34) synthase MnmA [K00566; EC 2.8.1.13]
* OAU46_02035: sulfurtransferase [K01011; EC 2.8.1.1, 2.8.1.2]
* OAU46_05300: rhodanese-like domain-containing protein [K01011; EC 2.8.1.1, 2.8.1.2]
* OAU46_08100: sulfurtransferase [K01011; EC 2.8.1.1, 2.8.1.2]
* OAU46_03775: molybdenum cofactor biosynthesis protein MoaE [K03635; EC 2.8.1.12]
* moaC (OAU46_03795): cyclic pyranopterin monophosphate synthase MoaC [K03637; EC 4.6.1.17]
* moaA (OAU46_03865): GTP 3',8-cyclase MoaA [K03639; EC 4.1.99.22]
* OAU46_06025: cysteine desulfurase [K04487; EC 2.8.1.7]
* OAU46_07190: cysteine desulfurase [K04487; EC 2.8.1.7]
* OAU46_03805: ThiF family adenylyltransferase [K21147; EC 2.7.7.80, 2.7.7.-, 2.8.1.11, 2.8.1.-]
